A KEGG organism pathway
Organism: Anoxybacterium hadale (Prokaryotes > Bacteria > Clostridia > Anoxybacterium)
Projected from a reference pathway through KEGG orthologs, so not all of it need apply to this organism.
Only part of this genome's gene assignments is listed here.

[Reaction sequence 1 (genes listed for only part of it)]
Step 1: Pyruvate + Thiamin diphosphate => 2-(alpha-Hydroxyethyl)thiamine diphosphate. Reaction R00014.
Step 2: 2-(alpha-Hydroxyethyl)thiamine diphosphate + Enzyme N6-(lipoyl)lysine => [Dihydrolipoyllysine-residue acetyltransferase] S-acetyldihydrolipoyllysine + Thiamin diphosphate. Reaction R03270.
Step 3: [Dihydrolipoyllysine-residue acetyltransferase] S-acetyldihydrolipoyllysine <=> Acetyl-CoA + Enzyme N6-(dihydrolipoyl)lysine. Acetyl-CoA + Enzyme N6-(dihydrolipoyl)lysine <=> CoA + [Dihydrolipoyllysine-residue acetyltransferase] S-acetyldihydrolipoyllysine (R02569, EC 2.3.1.12). Catalysed by pyruvate dehydrogenase E2 component (dihydrolipoyllysine-residue acetyltransferase): FRZ06_01820, FRZ06_19650.
- Alternative to steps 1-3: Pyruvate => Acetyl-CoA. Pyruvate + CoA + NAD+ <=> Acetyl-CoA + CO2 + NADH + H+ (R00209, EC 1.2.1.104). Catalysed by dihydrolipoyl dehydrogenase: lpdA (FRZ06_01825), lpdA (FRZ06_05670), lpdA (FRZ06_13440), lpdA (FRZ06_19655); pyruvate dehydrogenase E2 component (dihydrolipoyllysine-residue acetyltransferase): FRZ06_01820, FRZ06_19650. Alternatively: 2 Reduced ferredoxin + Acetyl-CoA + CO2 + 2 H+ <=> 2 Oxidized ferredoxin + Pyruvate + CoA (R01196, EC 1.2.7.1). Catalysed by pyruvate ferredoxin oxidoreductase alpha subunit: porA (FRZ06_12185); pyruvate ferredoxin oxidoreductase beta subunit: FRZ06_12180; pyruvate-ferredoxin/flavodoxin oxidoreductase: nifJ (FRZ06_00200), nifJ (FRZ06_16765), nifJ (FRZ06_20410). Alternatively: Pyruvate + CoA + Oxidized flavodoxin <=> Acetyl-CoA + CO2 + Reduced flavodoxin (R10866, EC 1.2.8.1). Catalysed by pyruvate-ferredoxin/flavodoxin oxidoreductase: nifJ.
Step 4: Enzyme N6-(dihydrolipoyl)lysine <=> Enzyme N6-(lipoyl)lysine. Enzyme N6-(dihydrolipoyl)lysine + NAD+ <=> Enzyme N6-(lipoyl)lysine + NADH + H+ (R07618, EC 1.8.1.4). Catalysed by dihydrolipoyl dehydrogenase: lpdA.

[Further reactions]
- Acetyl-CoA + Oxaloacetate <=> Citrate. Citrate + CoA <=> Acetyl-CoA + H2O + Oxaloacetate (R00351, EC 2.3.3.5). Catalysed by 2-methylcitrate synthase: FRZ06_19225.
- Fumarate <=> (S)-Malate. (S)-Malate <=> Fumarate + H2O (R01082, EC 4.2.1.2). Catalysed by fumarate hydratase, class II: fumC (FRZ06_15140).
- Oxaloacetate => Phosphoenolpyruvate. ATP + Oxaloacetate <=> ADP + Phosphoenolpyruvate + CO2 (R00341, EC 4.1.1.49). Catalysed by phosphoenolpyruvate carboxykinase (ATP): FRZ06_15615.

The pathway described above: Citrate cycle (TCA cycle) - Anoxybacterium hadale
KEGG pathway ahad00020
Class: Metabolism > Carbohydrate metabolism

[Modules complete in this genome]
- Citrate cycle, first carbon oxidation, oxaloacetate => 2-oxoglutarate (M00010)
- Pyruvate oxidation, pyruvate => acetyl-CoA (M00307)
